Acetyl-CoA biosynthesis in Nitrospira moscoviensis

Class: Metabolic intermediate biosynthesis. Proteins placed by automatic annotation (unreviewed entries).

Sub-pathway: acetyl-CoA from acetate
Step 1 of 2: acetate kinase (EC 2.7.2.1). Genes: ackA (NITMOv2_2537, A0A0K2GDC4)
  acetate + ATP = acetyl phosphate + ADP [RHEA:11352]
